PpGpp biosynthesis in Fulvimonas soli

Class: Purine metabolism. Proteins placed by automatic annotation (unreviewed entries).

Sub-pathway: ppGpp from GDP
Step 1 of 1: guanosine-3',5'-bis(diphosphate) 3'-diphosphatase (EC 3.1.7.2). Genes: C7456_11364 (A0A316HQL4)
  guanosine 3',5'-bis(diphosphate) + H2O = GDP + diphosphate + H(+) [RHEA:14253]
